Pathway: Ribosome biogenesis in eukaryotes - Xanthomonas oryzae pv. oryzicola BLS256
KEGG pathway xor03008
Organism: Xanthomonas oryzae pv. oryzicola BLS256 (Prokaryotes > Bacteria > other Gammaproteobacteria > Xanthomonas)
Genes are placed on KEGG's reference pathway by orthology. The organism may not use every step.
Class: Genetic Information Processing > Translation

Ribosomes are the cellular factories responsible for making proteins. In eukaryotes, ribosome biogenesis involves the production and correct assembly of four rRNAs and about 80 ribosomal proteins. It requires hundreds of factors not present in the mature particle. In the absence of these proteins, ribosome biogenesis is stalled and cell growth is terminated even under optimal growth conditions. The primary pre-rRNA transcript is assembled into the 90S pre-ribosome, which contains both 40S and 60S assembly factors. Within this complex, the pre-rRNA is cleaved. pre-60S ribosomes are subjected to several sequential processing steps in the nucleoplasm involving numerous assembly intermediates before it is exported to the cytoplasm and matured into the 60S ribosomal subunit. The pre-40S ribosome is matured to the small ribosomal subunit in the cytoplasm by cleavage.

Genes:
- rnc (XOC_3182): ribonuclease III [K03685; EC 3.1.26.3]
- XOC_2663: oligoribonuclease [K13288; EC 3.1.-.-]
- XOC_4539: RIO1--family protein [K07178; EC 2.7.11.1]
